Organism: Photorhabdus asymbiotica subsp. asymbiotica ATCC 43949. Proteins placed by automatic annotation (unreviewed entries).

Sub-pathway: (R)-lactate from methylglyoxal
Step 1 of 2: lactoylglutathione lyase (EC 4.4.1.5). Genes: gloA (PAU_01932, C7BHS7)
  (R)-S-lactoylglutathione = methylglyoxal + glutathione [RHEA:19069]
Step 2 of 2: hydroxyacylglutathione hydrolase (EC 3.1.2.6). Genes: gloB (PAU_00858, C7BMW4)
  an S-(2-hydroxyacyl)glutathione + H2O = a 2-hydroxy carboxylate + glutathione + H(+) [RHEA:21864]

Pathway: methylglyoxal degradation (secondary metabolite metabolism) in Photorhabdus asymbiotica subsp. asymbiotica ATCC 43949.
